Biotin biosynthesis in Vaginimicrobium propionicum Marseille-P3275T

Genome GCF_900155645.1 (Actinomycetota); 2 of 8 orthologous groups present.

- UbiE, Ubiquinone/menaquinone biosynthesis C-methylase UbiE/MenG (COG2226): CZ356_RS01380 (WP_269456682.1, 154 aa), CZ356_RS02165 (WP_076388335.1, 206 aa), CZ356_RS05035 (WP_076388977.1, 194 aa), CZ356_RS05580 (WP_076389058.1, 229 aa), CZ356_RS05710 (WP_083655397.1, 253 aa)
- BirA2, Biotin-protein ligase (COG0340; EC 6.3.4.15): CZ356_RS00200 (WP_083655269.1, 257 aa)
Not found in this genome: CypX (COG2124), BioW (COG1424), BioF (COG0156), BioA (COG0161), BioD (COG0132), BioB (COG0502)
